Phenylalanine, tyrosine and tryptophan biosynthesis in Campylobacter lanienae NCTC 13004
Subsystem of 1031753.3 (emmamglass/ProbioticsAndWomensHealth), a genome-scale metabolic model of Campylobacter lanienae NCTC 13004. It holds 18 reactions and 19 genes.
The model file names no subsystems; reactions are grouped by the subsystem or pathway that their identifiers have in BiGG, VMH, KEGG or MetaCyc, so a group may be only a fragment of its pathway.
Gene identifiers with a prefix, such as clx:CLAN_0692, appear to be sequence matches in KEGG and can belong to other species.

1. Dahpsyn-Rxn.N, EC 2.5.1.54, 4.1.2.15
   Phosphoenolpyruvate + D-Erythrose4-phosphate + H2O -> DAHP + Phosphate  (cytosol)
   Genes: clx:CLAN_0692

2. 3-Dehydroquinate-Synthase-Rxn.D, EC 4.2.3.4
   DAHP -> 5-Dehydroquinate + Phosphate  (cytosol)
   Genes: clx:CLAN_0785

3. 3-DEHYDROQUINATE-DEHYDRATASE-RXN, EC 4.2.1.10
   5-Dehydroquinate <-> H2O + 3-Dehydroshikimate  (cytosol)
   Genes: clx:CLAN_1256

4. Shikimate 5-Dehydrogenase, EC 1.1.1.25, 1.1.1.282
   NADP + Shikimate <-> 3-Dehydroshikimate + NADPH + H+  (cytosol)
   Genes: clx:CLAN_0709

5. ATP:shikimate 3-phosphotransferase, EC 2.7.1.71
   Shikimate + ATP <-> 3-phosphoshikimate + ADP + H+  (cytosol)
   Genes: clx:CLAN_0475

6. 3-Phosphoshikimate 1-Carboxyvinyltransferase, EC 2.5.1.19
   Phosphoenolpyruvate + 3-phosphoshikimate -> Phosphate + 5-O--1-Carboxyvinyl-3-phosphoshikimate  (cytosol)
   Genes: clx:CLAN_0613

7. Chorismate Synthase, EC 4.2.3.5
   5-O--1-Carboxyvinyl-3-phosphoshikimate -> Phosphate + Chorismate  (cytosol)
   Genes: clx:CLAN_0460

8. ANS, EC 4.1.3.27
   L-Glutamine + Chorismate -> Pyruvate + L-Glutamate + H+ + Anthranilate  (cytosol)
   Genes: clx:CLAN_1326 or clx:CLAN_1325

9. ANPRT, EC 2.4.2.18
   Anthranilate + PRPP -> PPi + H+ + N-5-phosphoribosyl-anthranilate  (cytosol)
   Genes: daa:AKL17_1428 or clx:CLAN_1326

10. Pra Isomerase, EC 5.3.1.24
   N-5-phosphoribosyl-anthranilate <-> 1-(2-carboxyphenylamino)-1-deoxyribulose 5-phosphate  (cytosol)
   Genes: clx:CLAN_1331

11. 1-(2-Carboxyphenylamino)-1-deoxy-D-ribulose-5-phosphate, EC 4.1.1.48
   H+ + 1-(2-carboxyphenylamino)-1-deoxyribulose 5-phosphate -> H2O + CO2 + Indoleglycerol phosphate  (cytosol)
   Genes: clx:CLAN_0972

12. (1S,2R)-1-C-(Indol-3-Yl)Glycerol 3-Phosphate D-Glyceraldehyde-3-Phosphate-Lyase, EC 4.1.2.8, 4.2.1.20
   Indoleglycerol phosphate <-> Glyceraldehyde3-phosphate + indol  (cytosol)
   Genes: clx:CLAN_1333 or clx:CLAN_1332

13. L-Serine hydro-lyase (adding indoleglycerol-phosphate), EC 4.2.1.122, 4.2.1.20
   L-Serine + indol -> L-Tryptophan + H2O  (cytosol)
   Genes: clx:CLAN_1333 or clx:CLAN_1332

14. Chorismate Pyruvate-Lyase (Amino-Accepting; Anthranilate-Forming), EC 4.1.3.27
   NH3 + Chorismate -> H2O + Pyruvate + H+ + Anthranilate  (cytosol)
   Genes: clx:CLAN_1326 or clx:CLAN_1325

15. Chorismate Mutase, EC 5.4.99.5
   Chorismate -> Prephenate  (cytosol)
   Genes: clx:CLAN_0347

16. Prephenate Dehydratase, EC 4.2.1.51, 4.2.1.91
   Prephenate + H+ -> H2O + CO2 + Phenylpyruvate  (cytosol)
   Genes: mpri:MP3633_1170 or haa:A5892_18630 or clx:CLAN_0347 or alq:C7Y71_000395

17. Prephenate Dehydrogenase, EC 1.3.1.12
   NAD + Prephenate -> NADH + CO2 + p-hydroxyphenylpyruvate  (cytosol)
   Genes: clx:CLAN_1355

18. L-Arogenate hydro-lyase (decarboxylating), EC 4.2.1.51, 4.2.1.91
   Pretyrosine + H+ -> H2O + CO2 + L-Phenylalanine  (cytosol)
   Genes: mpri:MP3633_1170 or haa:A5892_18630 or clx:CLAN_0347 or alq:C7Y71_000395

Genes: clx:CLAN_1333, clx:CLAN_1332, clx:CLAN_0692, clx:CLAN_0475, mpri:MP3633_1170, haa:A5892_18630, clx:CLAN_0347, alq:C7Y71_000395, clx:CLAN_1331, clx:CLAN_0460, daa:AKL17_1428, clx:CLAN_1326, clx:CLAN_0972, clx:CLAN_1325, clx:CLAN_0709, clx:CLAN_0613, clx:CLAN_0785, clx:CLAN_1355, clx:CLAN_1256